MapMan bin: Protein biosynthesis > translation initiation > Pre-Initiation Complex (PIC) module > eIF1 PIC assembly factor activity > assembly factor (eIF1)
Species: Hordeum vulgare
Database: MapMan bin assignment (PLAZA 5.0)
Identifier: 17.4.1.1.1
Parent bin: Protein biosynthesis > translation initiation > Pre-Initiation Complex (PIC) module > eIF1 PIC assembly factor activity

Genes assigned to this bin (4):
- Horvu_MOREX_1H01G425000
- Horvu_MOREX_2H01G300600
- Horvu_MOREX_2H01G661500
- Horvu_MOREX_3H01G472900
